Alanine, aspartate and glutamate metabolism in Staphylococcus roterodami
Subsystem of 2699836.3 (emmamglass/ProbioticsAndWomensHealth), a genome-scale metabolic model of Staphylococcus roterodami. It holds 17 reactions and 23 genes.
The model file names no subsystems; reactions are grouped by the subsystem or pathway that their identifiers have in BiGG, VMH, KEGG or MetaCyc, so a group may be only a fragment of its pathway.
Gene identifiers with a prefix, such as suj:SAA6159_02450, appear to be sequence matches in KEGG and can belong to other species.

1. (S)-1-Pyrroline-5-Carboxylate:Nadp+ Oxidoreductase (rxn33563_c), EC 1.5.1.12
   1-Pyrroline-5-carboxylate + 2 H2O + NADP <-> NADPH + L-Glutamate + H+  (cytosol)
   Genes: suj:SAA6159_02450 or let:O77CONTIG1_03057

2. 1-Pyrroline-5-Carboxylate Dehydrogenase (rxn32901_c), EC 1.5.1.12
   2 H2O + NAD + 1-Pyrroline-5-carboxylate <-> NADH + L-Glutamate + H+  (cytosol)
   Genes: suj:SAA6159_02450 or let:O77CONTIG1_03057

3. Glutamate-Ammonia Ligase (rxn19836_c), EC 6.3.1.2
   ATP + NH3 + L-Glutamate -> ADP + Phosphate + L-Glutamine + H+  (cytosol)
   Genes: sam:MW1192

4. GLUN (rxn30680_c), EC 3.5.1.2, 3.5.1.38, 6.3.5.4
   H2O + L-Glutamine -> NH3 + L-Glutamate  (cytosol)
   Genes: ctc:CTC_01706 or suh:SAMSHR1132_10440 or haxi:HAALTHF_04080n or suh:SAMSHR1132_10430

5. Gaba Transaminase (rxn27867_c), EC 2.6.1.19
   2-Oxoglutarate + GABA <-> 4-Oxobutanoate + L-Glutamate  (cytosol)
   Genes: suh:SAMSHR1132_24190

6. Glucosamine--Fructose-6-Phosphate Aminotransferase (Isomerizing) (rxn32371_c), EC 2.6.1.16
   L-Glutamine + D-fructose-6-phosphate <-> L-Glutamate + D-Glucosamine phosphate  (cytosol)
   Genes: suh:SAMSHR1132_19870

7. GOGAT (rxn27889_c), EC 1.4.1.13
   NADP + 2 L-Glutamate <-> NADPH + 2-Oxoglutarate + L-Glutamine + H+  (cytosol)
   Genes: suh:SAMSHR1132_04170 or suh:SAMSHR1132_04160

8. 2-Oxoglutaramate amidohydrolase (rxn31885_c), EC 3.5.1.-, 3.5.1.111, 3.5.1.3
   2-Oxoglutaramate + H2O <-> NH3 + 2-Oxoglutarate  (cytosol)
   Genes: suh:SAMSHR1132_18560

9. Glutamate Dehydrogenase 2 (rxn27887_c), EC 1.4.1.3, 1.4.1.4
   H2O + NADP + L-Glutamate <-> NADPH + NH3 + 2-Oxoglutarate + H+  (cytosol)
   Genes: suh:SAMSHR1132_04170 or suh:SAMSHR1132_04160

10. L-Glutamate:NAD+ oxidoreductase (deaminating) (rxn19827_c), EC 1.4.1.2, 1.4.1.3, 1.4.1.4
   H2O + NAD + L-Glutamate <-> NADH + NH3 + 2-Oxoglutarate + H+  (cytosol)
   Genes: sau:SA0819

11. 2-oxoglutarate-glutamate aminotransferase (rxn30355_c), EC 2.6.1.1
   2-Oxoglutarate + L-Aspartate <-> L-Glutamate + Oxaloacetate  (cytosol)
   Genes: got:AXE85_04365

12. 2-Oxosuccinamate amidohydrolase (rxn24177_c), EC 3.5.1.-, 3.5.1.3
   2-Oxosuccinamate + H2O <-> NH3 + Oxaloacetate  (cytosol)
   Genes: suh:SAMSHR1132_18560

13. L-Alanine:NAD+ oxidoreductase (deaminating) (rxn00278_c), EC 1.4.1.1
   H2O + NAD + L-Alanine <-> NADH + NH3 + Pyruvate + H+  (cytosol)
   Genes: suh:SAMSHR1132_15590 or suj:SAA6159_01304 or ave:Arcve_0937

14. Alanine--Glyoxylate Aminotransferase (rxn32557_c), EC 2.6.1.44
   L-Alanine + Glyoxalate <-> Pyruvate + Glycine  (cytosol)
   Genes: mpsy:CEK71_18030

15. ASNN (rxn30618_c), EC 3.5.1.1, 3.5.1.38
   L-Asparagine + H2O -> NH3 + L-Aspartate  (cytosol)
   Genes: lec:LGMK_02530 or suh:SAMSHR1132_13170

16. ARGSS (rxn27717_c), EC 6.3.4.5
   ATP + L-Aspartate + Citrulline -> PPi + AMP + 2 H+ + L-Argininosuccinate  (cytosol)
   Genes: sau:SA0822

17. 2-(Nomega-L-arginino)succinate arginine-lyase (fumarate-forming) (rxn27716_c), EC 4.3.2.1
   L-Argininosuccinate <-> L-Arginine + Fumarate  (cytosol)
   Genes: cbol:CGC65_22565 or suh:SAMSHR1132_08120

Genes: ctc:CTC_01706, suh:SAMSHR1132_10440, haxi:HAALTHF_04080n, suh:SAMSHR1132_10430, suj:SAA6159_02450, let:O77CONTIG1_03057, cbol:CGC65_22565, suh:SAMSHR1132_08120, suh:SAMSHR1132_18560, suh:SAMSHR1132_15590, suj:SAA6159_01304, ave:Arcve_0937, sam:MW1192, suh:SAMSHR1132_24190, suh:SAMSHR1132_19870, lec:LGMK_02530, suh:SAMSHR1132_13170, sau:SA0822, suh:SAMSHR1132_04170, suh:SAMSHR1132_04160, mpsy:CEK71_18030, sau:SA0819, got:AXE85_04365